# EPB41
Organism: Homo sapiens
Evidence: text mining, prediction, high-throughput screens or automatic expansion of pathway diagrams; not curated as such by hand
Identifier: P11171
Protein name: Protein 4.1

Text-mined or predicted regulation:
1. ERBB2 (Receptor tyrosine-protein kinase erbB-2) acts on EPB41 [NetworKIN; PMID 17570479]
2. E2F1 (Transcription factor E2F1) regulates transcription of EPB41 [PAZAR, DoRothEA confidence D; PMID 21310950]
3. GATA2 (Endothelial transcription factor GATA-2) regulates transcription of EPB41 [ENCODE-proximal, PAZAR, DoRothEA confidence D; PMID 21808000]
4. HOXA7 (Homeobox protein Hox-A7) induces transcription of EPB41 [ExTRI; PMID 21951842]
5. TAL1 (T-cell acute lymphocytic leukemia protein 1) regulates transcription of EPB41 [ENCODE-proximal, PAZAR, DoRothEA confidence D; PMID 21795385]
6. ZNF148 (Zinc finger protein 148) induces transcription of EPB41 [ExTRI; PMID 19723625]
7. Transcription factors without a cited paper, each regulates transcription of EPB41: ADNP, ARID2, ATF1, BACH1, BHLHE40, CEBPD, CREB1, CREB3L1, E2F5, E2F6, ERG, FOXJ2, FOXK2, GFI1B, HBP1, HMBOX1, IKZF1, IRF1, IRF2, IRF9, LYL1, MAF, MEIS2, MNT, MYC, MYCN, NFE2L2, NFKB1, NFYA, PBX2, PKNOX1, RARA, RELB, SOX6, SP2, TBP, USF2, ZEB2, ZNF197, ZNF384, ZNF644, ZNF83 [ReMap, DoRothEA confidence D]; CEBPA, ETS1, FOS, MITF, PRDM14, SPI1, STAT1, TFAP2C, ZNF263 [PAZAR, DoRothEA confidence D]; CEBPB, EP300, MAFK, SP1, TCF4 [ENCODE-distal]; CTCF [ENCODE-proximal, PAZAR, DoRothEA confidence D]; FOSL1, GATA1, RAD21 [ENCODE-proximal]; FOXA1 [HOCOMOCO, PAZAR, DoRothEA confidence C]; GATA3 [JASPAR, PAZAR, DoRothEA confidence C]; HNF4A [ENCODE-distal, PAZAR, DoRothEA confidence D]; MXI1 [HOCOMOCO, ReMap, DoRothEA confidence C]; NFYB, SOX9 [JASPAR, ReMap, DoRothEA confidence C]; USF1 [ENCODE-distal, ReMap, DoRothEA confidence D]
8. Phosphorylation at Tyr660 by ERBB2 [KEA; PMID 17570479]